External stimuli response > pathogen > effector-triggered immunity (ETI) network > RIN4-RPM1 immune signalling > RPM1-interacting factor (RIN4)
Eragrostis curvula, MapMan bin assignment (PLAZA 5.0)

Identifier: 26.9.2.2.2
Parent bin: External stimuli response > pathogen > effector-triggered immunity (ETI) network > RIN4-RPM1 immune signalling

Genes assigned to this bin (5):
EJB05_03592 EJB05_37332 EJB05_37333 EJB05_48095 EJB05_57786
